Glutathione biosynthesis in Bordetella genomosp. 4

Class: Sulfur metabolism. Proteins placed by automatic annotation (unreviewed entries).

Sub-pathway: glutathione from L-cysteine and L-glutamate
Step 1 of 2: glutamate--cysteine ligase (EC 6.3.2.2). Genes: gshA (CAL20_24180, A0A261TNM1)
  L-cysteine + L-glutamate + ATP = gamma-L-glutamyl-L-cysteine + ADP + phosphate + H(+) [RHEA:13285]
Step 2 of 2: glutathione synthase (EC 6.3.2.3). Genes: gshB (CAL20_15615, A0A261U811)
  gamma-L-glutamyl-L-cysteine + glycine + ATP = glutathione + ADP + phosphate + H(+) [RHEA:13557]
